A KEGG organism pathway
Organism: Kineococcus radiotolerans (Prokaryotes > Bacteria > Actinomycetota > Kineococcus)
Projected from a reference pathway through KEGG orthologs, so not all of it need apply to this organism.

[Genes]
* Krad_1363: D-alanine--D-alanine ligase [K01921; EC 6.3.2.4]
* Krad_0727: alanine racemase [K01775; EC 5.1.1.1]
* Krad_3203: UDP-N-acetylmuramoylalanyl-D-glutamyl-2,6-diaminopimelate--D-alanyl-D-alanyl ligase [K01929; EC 6.3.2.10]
* Krad_3202: phospho-N-acetylmuramoyl-pentapeptide-transferase [K01000; EC 2.7.8.13]
* Krad_3199: UDP-N-acetylglucosamine--N-acetylmuramyl-(pentapeptide) pyrophosphoryl-undecaprenol N-acetylglucosamine transferase [K02563; EC 2.4.1.227]
* Krad_1388: peptidase M15B and M15C DD-carboxypeptidase VanY/endolysin [K07260; EC 3.4.17.14]
* Krad_1961: peptidase M15B and M15C DD-carboxypeptidase VanY/endolysin [K07260; EC 3.4.17.14]
* Krad_4580: peptidase M15B and M15C DD-carboxypeptidase VanY/endolysin [K07260; EC 3.4.17.14]
* Krad_0544: Endonuclease/exonuclease/phosphatase [K18353]

The pathway described above: Vancomycin resistance - Kineococcus radiotolerans
KEGG pathway kra01502
Class: Human Diseases > Drug resistance: antimicrobial
